# Starch and sucrose metabolism - Cronobacter malonaticus LMG 23826
KEGG pathway cmj00500
Organism: Cronobacter malonaticus LMG 23826 (Prokaryotes > Bacteria > Enterobacteria > Cronobacter)
Projected from a reference pathway through KEGG orthologs, so not all of it need apply to this organism.
Class: Metabolism > Carbohydrate metabolism

## Trehalose biosynthesis, D-glucose-1P => trehalose (module M00565, complete in this genome)
(1) D-Glucose 1-phosphate => ADP-glucose. ATP + D-Glucose 1-phosphate <=> Diphosphate + ADP-glucose (R00948, EC 2.7.7.27). Catalysed by glucose-1-phosphate adenylyltransferase: glgC (AFK66_001265).
(2) ADP-glucose => Amylose. ADP-glucose + Amylose <=> ADP + Amylose (R02421, EC 2.4.1.21). Catalysed by starch synthase: glgA (AFK66_001270).
(3) Amylose <=> Starch (R02110, EC 2.4.1.18). Catalysed by 1,4-alpha-glucan branching enzyme: AFK66_001255.
(4) Starch => Maltodextrin. Starch + n H2O <=> (n+1) Maltodextrin (R11261, EC 3.2.1.68). Catalysed by isoamylase: AFK66_020160.
(5) Maltodextrin <=> 1-alpha-D-[(1->4)-alpha-D-Glucosyl](n-1)-alpha-D-glucopyranoside (R01824, EC 5.4.99.15). Catalysed by (1->4)-alpha-D-glucan 1-alpha-D-glucosylmutase: AFK66_020165.
(6) 1-alpha-D-[(1->4)-alpha-D-Glucosyl](n-1)-alpha-D-glucopyranoside => alpha,alpha-Trehalose. 1-alpha-D-[(1->4)-alpha-D-Glucosyl](n-1)-alpha-D-glucopyranoside + H2O <=> alpha,alpha-Trehalose + Maltodextrin (R11256, EC 3.2.1.141). Catalysed by maltooligosyltrehalose trehalohydrolase: AFK66_020170.

## Glycogen degradation, glycogen => glucose-6P (module M00855, complete in this genome)
(1) Starch => D-Glucose 1-phosphate. Starch + Orthophosphate <=> Amylose + D-Glucose 1-phosphate (R02111, EC 2.4.1.1). Catalysed by glycogen phosphorylase: AFK66_001275, AFK66_001315; 4-alpha-glucanotransferase: malQ (AFK66_001320); glycogen debranching enzyme: AFK66_001260.
(2) D-Glucose 1-phosphate <=> D-Glucose 6-phosphate (R08639, EC 5.4.2.2). Catalysed by phosphoglucomutase: AFK66_013695.

## Further reactions
D-Glucose 1-phosphate => UDP-glucose. UTP + D-Glucose 1-phosphate <=> Diphosphate + UDP-glucose (R00289, EC 2.7.7.9). Catalysed by UTP--glucose-1-phosphate uridylyltransferase: AFK66_006890, AFK66_008325.
D-Glucose => D-Glucose 6-phosphate. ATP + D-Glucose <=> ADP + D-Glucose 6-phosphate (R00299, EC 2.7.1.2). Catalysed by glucokinase: glk (AFK66_005200).
alpha,alpha-Trehalose => D-Glucose. alpha,alpha-Trehalose + H2O <=> 2 D-Glucose (R00010, EC 3.2.1.28). Catalysed by alpha,alpha-trehalase: treA (AFK66_008075), treF (AFK66_009660).
beta-D-Glucose 1-phosphate <=> D-Glucose 6-phosphate (R11310, EC 5.4.2.6). Catalysed by beta-phosphoglucomutase: AFK66_008700.
D-Glucose 6-phosphate <=> D-Fructose 6-phosphate (R00771, EC 5.3.1.9). Catalysed by glucose-6-phosphate isomerase: pgi (AFK66_002015).
UDP-glucose + D-Glucose 6-phosphate => alpha,alpha'-Trehalose 6-phosphate. UDP-glucose + alpha-D-Glucose 6-phosphate <=> UDP + alpha,alpha'-Trehalose 6-phosphate (R02737, EC 2.4.1.15). Catalysed by trehalose 6-phosphate synthase: AFK66_007425, AFK66_020440.
alpha,alpha'-Trehalose 6-phosphate => D-Glucose + D-Glucose 6-phosphate. H2O + alpha,alpha'-Trehalose 6-phosphate <=> D-Glucose + D-Glucose 6-phosphate (R00837, EC 3.2.1.122, 3.2.1.93). Catalysed by trehalose-6-phosphate hydrolase: AFK66_002860; maltose-6'-phosphate glucosidase: AFK66_004630, AFK66_019645.
alpha,alpha'-Trehalose 6-phosphate => alpha,alpha-Trehalose. alpha,alpha'-Trehalose 6-phosphate + H2O <=> alpha,alpha-Trehalose + Orthophosphate (R02778, EC 3.1.3.12). Catalysed by trehalose 6-phosphate phosphatase: AFK66_007420.
alpha,alpha-Trehalose => alpha,alpha'-Trehalose 6-phosphate. alpha,alpha-Trehalose + Protein N(pi)-phospho-L-histidine <=> alpha,alpha'-Trehalose 6-phosphate + Protein histidine (R02780, EC 2.7.1.201). Catalysed by sugar PTS system EIIA component: AFK66_005075; trehalose PTS system EIIBC or EIIBCA component: AFK66_002865.
Cellobiose => D-Glucose. Cellobiose + H2O <=> 2 D-Glucose (R00306, EC 3.2.1.21). Catalysed by beta-glucosidase: AFK66_006570.
Cellobiose => 6-Phospho-beta-D-glucosyl-(1,4)-D-glucose. Protein N(pi)-phospho-L-histidine + Cellobiose <=> Protein histidine + 6-Phospho-beta-D-glucosyl-(1,4)-D-glucose (R11172, EC 2.7.1.205). Catalysed by cellobiose PTS system EIIA component: AFK66_018420, AFK66_020570; cellobiose PTS system EIIB component: AFK66_003515, AFK66_018415, AFK66_020580; cellobiose PTS system EIIC component: AFK66_003505, AFK66_010595, AFK66_011060, AFK66_016790, AFK66_020575.
6-Phospho-beta-D-glucosyl-(1,4)-D-glucose => D-Glucose 6-phosphate + D-Glucose. 6-Phospho-beta-D-glucosyl-(1,4)-D-glucose + H2O <=> D-Glucose + D-Glucose 6-phosphate (R00839, EC 3.2.1.86). Catalysed by 6-phospho-beta-glucosidase: AFK66_011055; 6-phospho-beta-glucosidase: AFK66_003345, AFK66_003510, AFK66_010600, AFK66_013220, AFK66_013225, AFK66_016880, AFK66_023635.
Cellodextrin => Cellobiose + D-Glucose. Cellodextrin + (n-2) H2O <=> (n-2) D-Glucose + Cellobiose (R02887, EC 3.2.1.21). Catalysed by beta-glucosidase: AFK66_006570.
Starch <=> Dextrin + Maltose (R02112, EC 3.2.1.1). Catalysed by alpha-amylase: malS (AFK66_000660); maltose alpha-D-glucosyltransferase / alpha-amylase: AFK66_009930.
Maltose => D-Glucose. Maltose + H2O <=> 2 D-Glucose (R00028, EC 3.2.1.20). Catalysed by alpha-glucosidase: AFK66_013070, AFK66_013985, AFK66_014850.
Maltose <=> alpha,alpha-Trehalose (R01557, EC 5.4.99.16). Catalysed by maltose alpha-D-glucosyltransferase / alpha-amylase: AFK66_009930.
Maltose => Maltose 6'-phosphate. Protein N(pi)-phospho-L-histidine + Maltose <=> Protein histidine + Maltose 6'-phosphate (R04111, EC 2.7.1.208). Catalysed by alpha-glucoside PTS system EIICB component: AFK66_019650; sugar PTS system EIIA component: AFK66_005075; maltose/glucose PTS system EIICB component: AFK66_003770, AFK66_004635, AFK66_010330.
Maltose 6'-phosphate => D-Glucose + D-Glucose 6-phosphate. H2O + Maltose 6'-phosphate <=> D-Glucose + D-Glucose 6-phosphate (R00838, EC 3.2.1.122). Catalysed by maltose-6'-phosphate glucosidase: AFK66_004630, AFK66_019645.
Maltose => D-Glucose + Amylose. Amylose + n D-Glucose <=> n Maltose (R05196, EC 2.4.1.25). Catalysed by 4-alpha-glucanotransferase: malQ.
Maltodextrin => Maltose. Maltodextrin + H2O <=> Maltose (R11262, EC 3.2.1.1). Catalysed by alpha-amylase: malS; maltose alpha-D-glucosyltransferase / alpha-amylase: AFK66_009930.
Sucrose => D-Glucose + D-Fructose. Sucrose + H2O <=> D-Fructose + D-Glucose (R00801, EC 3.2.1.20, 3.2.1.26). Catalysed by alpha-glucosidase: AFK66_013070, AFK66_013985, AFK66_014850; beta-fructofuranosidase: AFK66_017650.
D-Fructose => D-Fructose 6-phosphate. ATP + D-Fructose <=> ADP + D-Fructose 6-phosphate (R00760, EC 2.7.1.4). Catalysed by fructokinase: AFK66_014885, AFK66_017635.
Sucrose => Sucrose 6-phosphate. Sucrose + Protein N(pi)-phospho-L-histidine <=> Sucrose 6-phosphate + Protein histidine (R00811, EC 2.7.1.211). Catalysed by sucrose PTS system EIIBCA or EIIBC component: AFK66_004470, AFK66_017645.
Sucrose 6-phosphate => D-Fructose + D-Glucose 6-phosphate. Sucrose 6-phosphate + H2O <=> D-Fructose + D-Glucose 6-phosphate (R03921, EC 3.2.1.26). Catalysed by beta-fructofuranosidase: AFK66_017650.
UDP-glucose => Cellulose. UDP-glucose + Cellulose <=> UDP + Cellulose (R02889, EC 2.4.1.12). Catalysed by cellulose synthase (UDP-forming): bcsA (AFK66_000885).
beta-D-Glucoside => D-Glucose. beta-D-Glucoside + H2O <=> D-Glucose + ROH (R03527, EC 3.2.1.21). Catalysed by beta-glucosidase: AFK66_006570.

## Modules complete in this genome
Trehalose biosynthesis, D-glucose-1P => trehalose (M00565)
Glycogen degradation, glycogen => glucose-6P (M00855)
Glycogen biosynthesis, glucose-1P => glycogen/starch (M00854)
